Clusters of the STRING functional association network
Organism: Paraburkholderia caribensis
Each line gives the genes, then the name.

gyrB, ALP61920.1, parE, parC, gyrA -> Topoisomerase
ALP64681.1, ALP64682.1, ALP64684.1, ALP64685.1, ALP64686.1 -> Mixed, incl. Transglycosylase associated protein, and Uncharacterized protein conserved in bacteria (DUF2252)
ALP61158.1, ALP61159.1, rfaE2, gmhA, ALP61426.1, lpxC, ALP62234.1, ALP62236.1, ALP62456.1, ALP62458.1, lpxB, lpxA, lpxD, lpxH, kdsA, hldD, ALP63600.1, ALP63692.1, lpxK, kdsB, ALP63904.1, ALP63947.1, ALP64892.1, kdsB-2, ALP64894.1, kdsA-2, ALP65577.1, ALP65905.1 -> Lipopolysaccharide biosynthesis, and Lipopolysaccharide biosynthesis
ALP61158.1, ALP61159.1, lpxC, ALP62236.1, lpxB, lpxA, lpxD, kdsA, lpxK, kdsB, ALP64892.1, kdsB-2, ALP64894.1, kdsA-2 -> Lipopolysaccharide biosynthesis, and Lipopolysaccharide biosynthesis
lpxC, ALP62236.1, lpxB, lpxA, lpxD, lpxK, kdsB -> Lipid A biosynthesis, and Lipopolysaccharide biosynthesis
rfaE2, gmhA, ALP62234.1, ALP62458.1, hldD, ALP63600.1, ALP63692.1, ALP63904.1, ALP63947.1, ALP65905.1 -> Lipopolysaccharide biosynthesis
rfaE2, gmhA, hldD, ALP63600.1, ALP63947.1 -> Lipopolysaccharide biosynthesis
ALP61195.1, ALP61218.1, ALP64007.1, ALP61596.1, ALP61597.1, ALP64014.1, ALP61599.1, ALP64015.1, ALP61600.1, ALP61681.1, ALP61838.1, ALP61839.1, ALP62155.1, apaH, ALP62237.1, ALP62310.1, ALP62996.1, ALP63063.1, ALP63064.1, ALP63065.1, ALP63187.1, ALP63258.1, ALP63260.1, ALP63425.1, ALP63595.1, ALP63626.1, ALP63627.1, ALP63628.1, ALP63629.1, ALP64241.1, ALP63863.1, ALP64444.1, ALP64564.1, ALP64828.1, ALP64829.1, ALP64830.1, ALP64831.1, ALP64876.1, ALP66583.1, ALP66591.1, AN416_21650, ALP65204.1, ALP65205.1, ALP66609.1, ALP65206.1, ALP65242.1, ALP65298.1, ALP65438.1, ALP65517.1, ALP65713.1, ALP66747.1, ALP66269.1, ALP66270.1, ALP66759.1, ALP66271.1, ALP66429.1 -> Mixed, incl. TPR repeat, and Histone modification
ALP61195.1, ALP61218.1, ALP64007.1, ALP61596.1, ALP61597.1, ALP64014.1, ALP61599.1, ALP64015.1, ALP61600.1, ALP61681.1, ALP61838.1, ALP61839.1, ALP62155.1, apaH, ALP62237.1, ALP62310.1, ALP62996.1, ALP63063.1, ALP63064.1, ALP63065.1, ALP63187.1, ALP63258.1, ALP63260.1, ALP63425.1, ALP63595.1, ALP63626.1, ALP63627.1, ALP63628.1, ALP63629.1, ALP64241.1, ALP63863.1, ALP64444.1, ALP64564.1, ALP64828.1, ALP64829.1, ALP64830.1, ALP64831.1, ALP64876.1, ALP66583.1, ALP66591.1, ALP65242.1, ALP65298.1, ALP65438.1, ALP65517.1, ALP65713.1, ALP66269.1, ALP66270.1, ALP66759.1, ALP66271.1, ALP66429.1 -> Mixed, incl. TPR repeat, and Histone modification
ALP61195.1, ALP61218.1, ALP64007.1, ALP61596.1, ALP61597.1, ALP64014.1, ALP61599.1, ALP64015.1, ALP61600.1, ALP61681.1, ALP61838.1, ALP61839.1, ALP62155.1, apaH, ALP62237.1, ALP62310.1, ALP62996.1, ALP63187.1, ALP63258.1, ALP63260.1, ALP63425.1, ALP63595.1, ALP63626.1, ALP63627.1, ALP63628.1, ALP63629.1, ALP64241.1, ALP63863.1, ALP64444.1, ALP64564.1, ALP64828.1, ALP64829.1, ALP64830.1, ALP64831.1, ALP64876.1, ALP66583.1, ALP66591.1, ALP65242.1, ALP65298.1, ALP65438.1, ALP65517.1, ALP65713.1, ALP66429.1 -> Mixed, incl. TPR repeat, and Histone modification
ALP61195.1, ALP61218.1, ALP64007.1, ALP61596.1, ALP61597.1, ALP64014.1, ALP61599.1, ALP64015.1, ALP61600.1, ALP61681.1, ALP61838.1, ALP61839.1, ALP62155.1, apaH, ALP62237.1, ALP62310.1, ALP62996.1, ALP63187.1, ALP63258.1, ALP63260.1, ALP63425.1, ALP63595.1, ALP64241.1, ALP63863.1, ALP64564.1, ALP64828.1, ALP64829.1, ALP64830.1, ALP64831.1, ALP64876.1, ALP66583.1, ALP66591.1, ALP65242.1, ALP65298.1, ALP65438.1, ALP65517.1, ALP65713.1, ALP66429.1 -> Mixed, incl. TPR repeat, and Histone modification
ALP61195.1, ALP64007.1, ALP61596.1, ALP61597.1, ALP64014.1, ALP61599.1, ALP64015.1, ALP61600.1, ALP61681.1, ALP62155.1, apaH, ALP62237.1, ALP62310.1, ALP62996.1, ALP63187.1, ALP63260.1, ALP63425.1, ALP63595.1, ALP64241.1, ALP63863.1, ALP64564.1, ALP64876.1, ALP66583.1, ALP66591.1, ALP65242.1, ALP65298.1, ALP65438.1, ALP65517.1, ALP65713.1, ALP66429.1 -> Mixed, incl. TPR repeat, and Histone modification
ALP61596.1, ALP61597.1, ALP64014.1, ALP61599.1, ALP64015.1, ALP61600.1, ALP61681.1, ALP62155.1, apaH, ALP62310.1, ALP62996.1, ALP63187.1, ALP63260.1, ALP63425.1, ALP64241.1, ALP63863.1, ALP64564.1, ALP64876.1, ALP66583.1, ALP66591.1, ALP65242.1, ALP65298.1, ALP65517.1, ALP65713.1 -> TPR repeat, and ANK repeat
ALP61681.1, ALP62155.1, apaH, ALP62310.1, ALP62996.1, ALP63187.1, ALP63260.1, ALP63425.1, ALP64241.1, ALP63863.1, ALP64564.1, ALP64876.1, ALP66591.1, ALP65242.1, ALP65298.1, ALP65517.1, ALP65713.1 -> TPR repeat, and ANK repeat
ALP61681.1, ALP62310.1, ALP63187.1, ALP63260.1, ALP64241.1, ALP63863.1, ALP64564.1, ALP65242.1, ALP65298.1, ALP65713.1 -> Tetratricopeptide repeats, and ANK repeat
ALP62310.1, ALP63260.1, ALP64241.1, ALP63863.1, ALP65242.1 -> Tetratricopeptide repeats
ALP62155.1, apaH, ALP62996.1, ALP66591.1, ALP65517.1 -> FKBP-type peptidyl-prolyl cis-trans isomerase, and ANK repeat
ALP61596.1, ALP61597.1, ALP64014.1, ALP61599.1, ALP64015.1, ALP61600.1 -> Glycosyl transferase family 41, and 2-polyprenyl-6-hydroxyphenol methylase activity
ALP63626.1, ALP63627.1, ALP63628.1, ALP63629.1, ALP64444.1 -> Mixed, incl. Cation efflux family, and 3-(3-hydroxy)phenylpropionate metabolic process
recO, era, rnc, ALP63941.1, ybeY -> Mixed, incl. AAA domain, and mRNA processing
AN416_21650, ALP65204.1, ALP65205.1, ALP66609.1, ALP65206.1 -> Mixed, incl. AAA domain, putative AbiEii toxin, Type IV TA system, and HNH nucleases
ALP62622.1, ALP65019.1, ALP65243.1, ALP65924.1, ALP65925.1, ALP65985.1 -> Helix_turn_helix, cAMP Regulatory protein, and TIR domain
ALP61197.1, ALP61519.1, ALP61520.1, ALP61666.1, ALP61667.1, ALP61668.1, ALP61671.1, ALP61673.1, ALP62235.1, ALP62351.1, ALP62352.1, ALP62880.1, ALP62881.1, ALP62882.1, ALP62883.1, ALP62884.1, ALP62885.1, ALP62886.1, ALP62887.1, ALP62888.1, ALP62889.1, ALP64147.1, ALP62890.1, ALP66553.1, ALP64775.1, ALP66554.1, ALP65074.1, ALP65075.1, ALP65076.1 -> Mixed, incl. Lipid A biosynthetic process, and Cell death
ALP61197.1, ALP61519.1, ALP61520.1, ALP62235.1, ALP62351.1, ALP62352.1, ALP62880.1, ALP62881.1, ALP62882.1, ALP62883.1, ALP62884.1, ALP62885.1, ALP62886.1, ALP62887.1, ALP62888.1, ALP62889.1, ALP64147.1, ALP62890.1 -> Mixed, incl. Lipid A biosynthetic process, and Cationic antimicrobial peptide (CAMP) resistance
ALP62880.1, ALP62881.1, ALP62882.1, ALP62883.1, ALP62884.1, ALP62885.1, ALP62886.1, ALP62887.1, ALP62888.1, ALP62889.1, ALP64147.1, ALP62890.1 -> Mixed, incl. Lipid A biosynthetic process, and AAA domain
ALP62884.1, ALP62885.1, ALP62886.1, ALP62887.1, ALP62888.1, ALP62889.1, ALP64147.1 -> Lipid A biosynthetic process, and charged-tRNA amino acid modification
ALP61197.1, ALP61519.1, ALP61520.1, ALP62235.1, ALP62351.1, ALP62352.1 -> Mixed, incl. Cobalamin synthesis protein cobW C-terminal domain, and YCII-related domain
ALP61666.1, ALP61667.1, ALP61668.1, ALP61671.1, ALP61673.1 -> Cell death, and Transposase activity
ALP61529.1, ALP61530.1, ALP64030.1, ompR, ompR-2, ALP61864.1, ALP62156.1, ALP64060.1, ompR-3, ALP64085.1, ALP62410.1, ALP62954.1, ALP62955.1, ALP63061.1, ALP63062.1, phoR, phoB, ALP63706.1, ALP63889.1, ALP63890.1, ALP64264.1, ALP63917.1, ALP64407.1, ALP64473.1, ALP66502.1, ALP64476.1, ALP64538.1, ALP64545.1, ALP64623.1, ALP64643.1, AN416_18470, ALP64699.1, ALP65052.1, ALP65053.1, ALP65054.1, ALP65055.1, ALP65087.1, ALP65566.1, ALP66650.1, ALP65567.1, ALP65850.1, ALP66082.1, ALP66083.1, ALP66084.1, ALP66732.1, ALP66093.1, ALP66106.1, ALP66358.1, ALP66363.1, ALP66401.1, ALP66402.1 -> Two-component regulatory system, and Peptidyl-histidine modification
ALP64030.1, ompR, ALP61864.1, ALP62156.1, ALP64060.1, ALP62410.1, ALP63061.1, ALP63062.1, phoR, phoB, ALP63706.1, ALP63889.1, ALP63890.1, ALP64407.1, ALP64473.1, ALP66502.1, ALP64476.1, ALP64538.1, ALP64545.1, ALP64643.1, AN416_18470, ALP64699.1, ALP65052.1, ALP65053.1, ALP65054.1, ALP65055.1, ALP65087.1, ALP65566.1, ALP66650.1, ALP65567.1, ALP65850.1, ALP66082.1, ALP66083.1, ALP66084.1, ALP66732.1, ALP66093.1, ALP66106.1, ALP66358.1, ALP66363.1, ALP66401.1, ALP66402.1 -> Two-component regulatory system, and Peptidyl-histidine modification
ALP64030.1, ompR, ALP62156.1, ALP64060.1, ALP62410.1, ALP63061.1, ALP63062.1, phoR, phoB, ALP63706.1, ALP63889.1, ALP63890.1, ALP64407.1, ALP66502.1, ALP64476.1, ALP64538.1, ALP64545.1, AN416_18470, ALP64699.1, ALP65052.1, ALP65053.1, ALP65054.1, ALP65055.1, ALP65087.1, ALP65850.1, ALP66082.1, ALP66083.1, ALP66084.1, ALP66732.1, ALP66093.1, ALP66106.1, ALP66358.1, ALP66363.1, ALP66401.1, ALP66402.1 -> Two-component regulatory system, and Peptidyl-histidine modification
ALP62156.1, ALP64060.1, ALP62410.1, ALP63061.1, ALP63062.1, phoR, phoB, ALP63706.1, ALP63889.1, ALP63890.1, ALP64407.1, ALP66502.1, ALP64538.1, AN416_18470, ALP64699.1, ALP65054.1, ALP65055.1, ALP65087.1, ALP65850.1, ALP66082.1, ALP66083.1, ALP66084.1, ALP66732.1, ALP66093.1, ALP66106.1, ALP66358.1, ALP66363.1, ALP66401.1, ALP66402.1 -> Two-component regulatory system, and RsbT co-antagonist protein rsbRD N-terminal domain
ALP62156.1, ALP64060.1, ALP62410.1, ALP63061.1, ALP63062.1, phoR, phoB, ALP63706.1, ALP63889.1, ALP63890.1, ALP64538.1, AN416_18470, ALP64699.1, ALP65054.1, ALP65055.1, ALP65087.1, ALP65850.1, ALP66106.1, ALP66358.1, ALP66363.1, ALP66401.1, ALP66402.1 -> Two-component regulatory system, and RsbT co-antagonist protein rsbRD N-terminal domain
ALP62156.1, ALP64060.1, phoR, phoB, ALP63706.1, ALP64538.1, ALP64699.1, ALP65087.1, ALP65850.1, ALP66358.1, ALP66363.1, ALP66401.1, ALP66402.1 -> Mixed, incl. Two-component regulatory system, and RsbT co-antagonist protein rsbRD N-terminal domain
phoR, phoB, ALP63706.1, ALP64699.1, ALP65850.1, ALP66358.1, ALP66363.1 -> Mixed, incl. RsbT co-antagonist protein rsbRD N-terminal domain, and Transcriptional regulatory protein, C terminal
ALP62156.1, ALP64060.1, ALP64538.1, ALP65087.1, ALP66401.1, ALP66402.1 -> Mixed, incl. Two-component sensor kinase N-terminal, and Transcriptional regulatory protein, C terminal
pth, ALP61177.1, mnmE, gidA, rsmG, engB, prmC, prfA, ychF, obgE, mnmA, ALP62315.1, ALP62701.1, ALP62702.1, rnr, rlmB, ALP62924.1, ALP62980.1, ALP64187.1, rnhB, smc, prmB, tilS, der, ALP63574.1, cmk, ALP63753.1, ALP63786.1 -> Mixed, incl. RNA modification, and 50S ribosome-binding GTPase
ALP63061.1, ALP63062.1, ALP63889.1, ALP63890.1, ALP65054.1, ALP65055.1 -> Two-component regulatory system
pth, ALP61177.1, mnmE, gidA, rsmG, prmC, prfA, ychF, obgE, mnmA, rnr, rlmB, ALP62924.1, ALP64187.1, rnhB, prmB, tilS, ALP63574.1 -> RNA modification, and Peptidyl-glutamine methylation
ALP64407.1, ALP66502.1, ALP66082.1, ALP66083.1, ALP66084.1 -> Transcriptional regulatory protein, C terminal, and HAMP (Histidine kinases, Adenylyl cyclases, Methyl binding proteins, Phosphatases) domain
